MapMan bin: Multi-process regulation > TOR (Target Of Rapamycin) signalling > TORC complex
Species: Panicum hallii
Database: MapMan bin assignment (PLAZA 5.0)
Identifier: 27.10.1
Parent bin: Multi-process regulation > TOR (Target Of Rapamycin) signalling
Child terms with annotated genes: Multi-process regulation > TOR (Target Of Rapamycin) signalling > TORC complex > phosphatidylinositol kinase component TOR (1); Multi-process regulation > TOR (Target Of Rapamycin) signalling > TORC complex > regulatory component RAPTOR (2); Multi-process regulation > TOR (Target Of Rapamycin) signalling > TORC complex > regulatory component LST8 (2)

Multi-process regulation > TOR (Target Of Rapamycin) signalling > TORC complex > phosphatidylinositol kinase component TOR (1):
Pahal.3G315200

Multi-process regulation > TOR (Target Of Rapamycin) signalling > TORC complex > regulatory component RAPTOR (2):
Pahal.3G004900, Pahal.8G005800

Multi-process regulation > TOR (Target Of Rapamycin) signalling > TORC complex > regulatory component LST8 (2):
Pahal.8G222800 Pahal.9G134800
